Halopseudomonas pachastrellae ST23RT_ISS_721

Carbohydrate-active enzymes of this genome, by CAZy family (locus or protein name [GenBank protein]).
Taxonomy ID: 254161
Lineage: cellular organisms; Bacteria; Pseudomonadati; Pseudomonadota; Gammaproteobacteria; Pseudomonadales; Pseudomonadaceae; Halopseudomonas
Glycoside Hydrolases (GH) in 11 proteins; GlycosylTransferases (GT) in 15 proteins; Carbohydrate Esterases (CE) in 2 proteins; Carbohydrate-Binding Modules (CBM) in 3 proteins

GH19
  UMZ34_07905 (fragment) [WVM90165.1]
GH23
  UMZ34_17180 [WVM88057.1]
  UMZ34_15130 (MltF) [WVM87794.1]
  UMZ34_25735 [WVM89157.1]
GH23+CBM50+CBM50+CBM50
  UMZ34_25865 [WVM89169.1]
GH73
  UMZ34_18305 (FlgJ) [WVM88188.1]
GH103
  UMZ34_02045 [WVM89443.1]
GH186
  UMZ34_15490 (fragment) [WVM87847.1]
  UMZ34_15495 (fragment) [WVM87848.1]
GHnc
  UMZ34_25410 (MltG) [WVM91053.1]
  UMZ34_02070 [WVM90804.1]
GT2
  UMZ34_00435 [WVM89236.1]
  UMZ34_21390 [WVM91007.1]
  UMZ34_01575 (fragment) [WVM91073.1]
  UMZ34_15470 (MdoH) [WVM87843.1]
GT2+GT2+GT2
  UMZ34_01565 (fragment) [WVM89379.1]
GT2+GT4
  UMZ34_01560 (fragment) [WVM89378.1]
GT4
  UMZ34_18890 [WVM88260.1]
  UMZ34_18885 [WVM88259.1]
GT20
  UMZ34_00140 (fragment) [WVM89192.1]
  UMZ34_00135 (fragment) [WVM89191.1]
GT51
  UMZ34_10510 (MtgA) [WVM90504.1]
GT119
  UMZ34_03300 (fragment) [WVM90810.1]
GTnc
  UMZ34_02630 (fragment) [WVM89512.1]
  UMZ34_02635 (fragment) [WVM89513.1]
CE4
  UMZ34_10100 (PuuE) [WVM90453.1]
CE11
  UMZ34_03255 (LpxC) [WVM89586.1]
CBM50
  UMZ34_08955 [WVM90314.1]
  UMZ34_01180 [WVM89334.1]